One subsystem of AGORA2 Lactobacillus brevis KB290, a genome-scale metabolic model of Lactobacillus brevis KB290, version 2.01: 6 reactions and 8 genes.
Reactions are grouped by the subsystem they have in other AGORA2 strains.

1. L-Glutamate 5-Semialdehyde Dehydratase (Spontaneous)
   L-Glutamate 5-semialdehyde -> 1-Pyrroline-5-carboxylate + H2O + H+  (cytoplasm)

2. Glycine Amidinotransferase, Cytosolic, EC 2.1.4.1
   L-arginine + Glycine <-> guanidinoacetic acid + Ornithine  (cytoplasm)
   Genes: WP_024855000.1 or LVISKB_RS06020

3. ornithine carbamoyltransferase, EC 2.1.3.3
   Carbamoyl phosphate + Ornithine <-> L-citrulline + H+ + phosphate  (cytoplasm)
   Genes: 1001583.3.1998_21.peg

4. L Citrulline N5 carbamoyldihydrolase
   L-citrulline + H2O + 2 H+ -> CO2 + Ammonium + Ornithine  (cytoplasm)
   Genes: LVISKB_RS09020 or LVISKB_RS03585 or LVISKB_RS10960 or WP_041815552.1 or LVISKB_RS09790

5. Ornithine Decarboxylase, EC 4.1.1.17
   H+ + Ornithine -> CO2 + Putrescine  (cytoplasm)

6. Spermidine Synthase, EC 2.5.1.16
   S-Adenosylmethioninamine + Putrescine -> 5-Methylthioadenosine + H+ + Spermidine  (cytoplasm)

Subsystem: Urea cycle